Organism: Parahaliea aestuarii. Proteins placed by automatic annotation (unreviewed entries).

Sub-pathway: glutaryl-CoA from L-lysine
Step 6 of 6: dihydrolipoyllysine-residue succinyltransferase (EC 2.3.1.61). Genes: odhB (FVW59_12160, A0A5C8ZRH4)
  N(6)-[(R)-dihydrolipoyl]-L-lysyl-[protein] + succinyl-CoA = N(6)-[(R)-S(8)-succinyldihydrolipoyl]-L-lysyl-[protein] + CoA [RHEA:15213]

Pathway: L-lysine degradation via saccharopine pathway (amino-acid degradation) in Parahaliea aestuarii.
